Organism: Zea mays Tzi8
Source: MaizeGDB_E2P2_Tzi8 E2P2 pathway table (computationally predicted pathway/genome database)

Reaction steps:
1. geranylgeranyl diphosphate + homogentisate + H+ => diphosphate + 2-methyl-6-geranylgeranyl-1,4-benzoquinol + CO2 (EC 2.5.1.116)
   enzyme: homogentisate geranylgeranyltransferase, encoded by Zm00042ab029150, Zm00042ab099390, Zm00042ab124170, Zm00042ab404530, Zm00042ab428950
2. 2-methyl-6-geranylgeranyl-1,4-benzoquinol => δ-tocotrienol (EC 5.5.1.24)
   enzyme: tocopherol cyclase, encoded by Zm00042ab247680
3. S-adenosyl-L-methionine + δ-tocotrienol => S-adenosyl-L-homocysteine + β-tocotrienol + H+ (EC 2.1.1.95)
   enzyme: tocopherol C-methyltransferase, encoded by Zm00042ab143310, Zm00042ab262680, Zm00042ab409900
4. S-adenosyl-L-methionine + 2-methyl-6-geranylgeranyl-1,4-benzoquinol => S-adenosyl-L-homocysteine + 2,3-dimethyl-6-geranylgeranyl-1,4-benzoquinol + H+ (EC 2.1.1.295)
   enzyme: 2-methyl-6-phytyl-1,4-hydroquinone methyltransferase, encoded by Zm00042ab032870
   follows step 1
5. 2,3-dimethyl-6-geranylgeranyl-1,4-benzoquinol => γ-tocotrienol (EC 5.5.1.24)
   no enzyme is linked to this step in the database
6. S-adenosyl-L-methionine + γ-tocotrienol => S-adenosyl-L-homocysteine + α-tocotrienol + H+ (EC 2.1.1.95)
   no enzyme is linked to this step in the database

Genes (10): Zm00042ab029150, Zm00042ab099390, Zm00042ab124170, Zm00042ab404530, Zm00042ab428950, Zm00042ab247680, Zm00042ab143310, Zm00042ab262680, Zm00042ab409900, Zm00042ab032870

This is the pathway vitamin E biosynthesis (tocotrienols)

Identifier: PWY-7436
Synonyms: tocotrienol biosynthesis
Pathway class: Quinol and Quinone Biosynthesis; Vitamin Biosynthesis
Linked pathways: geranylgeranyl diphosphate -> geranylgeranyl diphosphate biosynthesis; homogentisate -> L-phenylalanine biosynthesis III (cytosolic, plants) -> 4-hydroxyphenylpyruvate biosynthesis
Evidence in the reference record: experimental
References: PMID 8827691, 23733887, 12897790, 8464850, 21223386, 22763462, 18810749, 17110122, 526275

Summary (from the reference record of this pathway):
The term vitamin E (tocochromenols) is a collective term for the eight forms of tocotrienols and tocopherols, each existing as α, β, γ, and δ species. Structurally tocotrienols and tocopherols differ only in the degree of unsaturation of their side-chain. The tocotrienol chain comprises three trans-double bonds, whereas the tocopherol chain is fully saturated. In addition, the α, β, γ, and δ species of both compound groups vary in the methylation pattern of the chromanol ring [PMID 12897790]. The tocotrienols are mostly found in monocots and a few dicots [PMID 17110122] whereas tocopherols are wider spread in the plant kingdom and dominate in the dicots [PMID 8827691]. Tocotrienols are known as potent antioxidant and because of that have been appreciated for their nutritive value in human food and animal fodder [PMID 8464850]. Moreover, health-promoting assets of tocotrienols such as anticancer properties [PMID 22095072] made this compound group commercially interesting as nutraceuticals. The biosynthetic pathway of tocotrienols (this pathway) only differs in one step from the biosynthesis of tocopherols (see vitamin E biosynthesis (tocopherols)). The first committed step of the pathway catalyzed by the homogentisate geranylgeranyl transferase (HGGT) is characterized by the high acceptance of geranylgeranyl diphosphate over the similar phytyl diphosphate which leads the way into tocopherol biosynthesis [PMID 12897790, 21223386]. All other enzymes after this step, i.e. tocopherol cyclases [PMID 18810749, 23733887] and tocopherol methyltransferases [PMID 22763462] can work with either one of the precursors and produce either tocotrienols, tocopherols or a mixture of both. This could also be demonstrated by introducing barley HGGT to species which do not produce tocotrienols, e.g. Arabidopsis, corn and tobacco. As a result of the transformation the transgenic plants produced predominantly tocotrienols and enhanced the overall production of vitamin E in those species [PMID 12897790, 21223386, 18810749, 526275].
